A KEGG organism pathway
Organism: Clavibacter phaseoli (Prokaryotes > Bacteria > Actinomycetota > Clavibacter)
Genes are placed on KEGG's reference pathway by orthology. The organism may not use every step.

## Reactions
- UDP-glucose => UDP-glucuronate. UDP-glucose + H2O + 2 NAD+ <=> UDP-glucuronate + 2 NADH + 2 H+ (R00286, EC 1.1.1.22). Catalysed by UDPglucose 6-dehydrogenase: FGI33_06100.
- Ascorbate => L-Ascorbate 6-phosphate. Protein N(pi)-phospho-L-histidine + Ascorbate <=> Protein histidine + L-Ascorbate 6-phosphate (R07671, EC 2.7.1.194). Catalysed by ascorbate PTS system EIIA or EIIAB component: FGI33_08375; ascorbate PTS system EIIB component: FGI33_08370.
- L-Ribulose 5-phosphate <=> D-Xylulose 5-phosphate (R05850, EC 5.1.3.4). Catalysed by L-ribulose-5-phosphate 4-epimerase: FGI33_08950.
- D-Glucuronolactone <=> D-Glucarate. D-Glucuronolactone + NAD+ + 2 H2O <=> D-Glucarate + NADH + H+ (R02957, EC 1.2.1.3). Catalysed by aldehyde dehydrogenase (NAD+): FGI33_12100.
- D-Glucarate <=> 5-Dehydro-4-deoxy-D-glucarate. D-Glucarate <=> 5-Dehydro-4-deoxy-D-glucarate + H2O (R02752, EC 4.2.1.40). Catalysed by glucarate dehydratase: FGI33_01205.
- 5-Dehydro-4-deoxy-D-glucarate <=> 2,5-Dioxopentanoate. 5-Dehydro-4-deoxy-D-glucarate <=> 2,5-Dioxopentanoate + H2O + CO2 (R02279, EC 4.2.1.41). Catalysed by 5-dehydro-4-deoxyglucarate dehydratase: FGI33_01200.
- 2,5-Dioxopentanoate <=> 2-Oxoglutarate. 2,5-Dioxopentanoate + NADP+ + H2O <=> 2-Oxoglutarate + NADPH + H+ (R00264, EC 1.2.1.3). Catalysed by aldehyde dehydrogenase (NAD+): FGI33_12100.
- D-Glucarate <=> 2-Dehydro-3-deoxy-D-glucarate. D-Glucarate <=> 2-Dehydro-3-deoxy-D-glucarate + H2O (R08056, EC 4.2.1.40). Catalysed by glucarate dehydratase: FGI33_01205.
- D-Galacturonate => D-Galactaro-1,5-lactone. D-Galacturonate + NAD+ <=> D-Galactaro-1,5-lactone + NADH + H+ (R10841, EC 1.1.1.203). Catalysed by uronate dehydrogenase: FGI33_01210, FGI33_11530.

This pathway is Ascorbate and aldarate metabolism - Clavibacter phaseoli.
KEGG pathway cpha00053
Class: Metabolism > Carbohydrate metabolism
